L-serine biosynthesis in Orlajensenia leifsoniae

Class: Amino-acid biosynthesis. Proteins placed by automatic annotation (unreviewed entries).

Sub-pathway: L-serine from 3-phospho-D-glycerate
Step 1 of 3: phosphoglycerate dehydrogenase (EC 1.1.1.95); 2-oxoglutarate reductase (EC 1.1.1.399). Genes: E4M00_15840 (A0A4Y9QVZ3)
  (2R)-3-phosphoglycerate + NAD(+) = 3-phosphooxypyruvate + NADH + H(+) [RHEA:12641]
  (R)-2-hydroxyglutarate + NAD(+) = 2-oxoglutarate + NADH + H(+) [RHEA:49612]
Step 2 of 3: phosphoserine transaminase (EC 2.6.1.52). Genes: E4M00_01715 (A0A4Y9R6H0)
  O-phospho-L-serine + 2-oxoglutarate = 3-phosphooxypyruvate + L-glutamate [RHEA:14329]
  4-(phosphooxy)-L-threonine + 2-oxoglutarate = (R)-3-hydroxy-2-oxo-4-phosphooxybutanoate + L-glutamate [RHEA:16573]
Step 3 of 3: phosphoserine phosphatase (EC 3.1.3.3). Genes: serB (E4M00_06205, A0A4Y9R6K5)
  O-phospho-L-serine + H2O = L-serine + phosphate [RHEA:21208]
  O-phospho-D-serine + H2O = D-serine + phosphate [RHEA:24873]
